Organism: Jiangella alba. Proteins placed by automatic annotation (unreviewed entries).

Sub-pathway: N(2)-acetyl-L-ornithine from L-glutamate
Step 1 of 4: amino-acid N-acetyltransferase (EC 2.3.1.1); glutamate N-acetyltransferase (EC 2.3.1.35). Genes: argJ (SAMN04488561_2034, A0A1H5KF27)
  L-glutamate + acetyl-CoA = N-acetyl-L-glutamate + CoA + H(+) [RHEA:24292]
  N(2)-acetyl-L-ornithine + L-glutamate = N-acetyl-L-glutamate + L-ornithine [RHEA:15349]
Step 2 of 4: acetylglutamate kinase (EC 2.7.2.8). Genes: argB (SAMN04488561_2035, A0A1H5KFE8)
  N-acetyl-L-glutamate + ATP = N-acetyl-L-glutamyl 5-phosphate + ADP [RHEA:14629]
Step 3 of 4: N-acetyl-gamma-glutamyl-phosphate reductase (EC 1.2.1.38). Genes: argC (SAMN04488561_2033, A0A1H5KFM2)
  N-acetyl-L-glutamate 5-semialdehyde + phosphate + NADP(+) = N-acetyl-L-glutamyl 5-phosphate + NADPH + H(+) [RHEA:21588]
Step 4 of 4: acetylornithine transaminase (EC 2.6.1.11). Genes: argD (SAMN04488561_2036, A0A1H5KH56)
  N(2)-acetyl-L-ornithine + 2-oxoglutarate = N-acetyl-L-glutamate 5-semialdehyde + L-glutamate [RHEA:18049]

Sub-pathway: carbamoyl phosphate from bicarbonate
Step 1 of 1: carbamoyl-phosphate synthase (glutamine-hydrolyzing) (EC 6.3.5.5). Genes: carA (SAMN04488561_2595, A0A1H5LIF9)
  hydrogencarbonate + L-glutamine + 2 ATP + H2O = carbamoyl phosphate + L-glutamate + 2 ADP + phosphate + 2 H(+) [RHEA:18633]
  L-glutamine + H2O = L-glutamate + NH4(+) [RHEA:15889]
Step 1 of 1: carbamoyl-phosphate synthase (glutamine-hydrolyzing) (EC 6.3.5.5); carbamoyl-phosphate synthase (ammonia) (EC 6.3.4.16). Genes: carB (SAMN04488561_2596, A0A1H5LGR4)
  hydrogencarbonate + L-glutamine + 2 ATP + H2O = carbamoyl phosphate + L-glutamate + 2 ADP + phosphate + 2 H(+) [RHEA:18633]
  hydrogencarbonate + NH4(+) + 2 ATP = carbamoyl phosphate + 2 ADP + phosphate + 2 H(+) [RHEA:18029]

Sub-pathway: L-arginine from L-ornithine and carbamoyl phosphate
Step 2 of 3: argininosuccinate synthase (EC 6.3.4.5). Genes: argG (SAMN04488561_2144, A0A1H5KMA0)
  L-citrulline + L-aspartate + ATP = 2-(N(omega)-L-arginino)succinate + AMP + diphosphate + H(+) [RHEA:10932]
Step 3 of 3: argininosuccinate lyase (EC 4.3.2.1). Genes: argH (SAMN04488561_2039, A0A1H5KFB5)
  2-(N(omega)-L-arginino)succinate = fumarate + L-arginine [RHEA:24020]

Not placed at a step:
Other members. Genes: SAMN04488561_1628 (A0A1H5JKM3), argR (SAMN04488561_2038, A0A1H5KH98)

Pathway: L-arginine biosynthesis (amino-acid biosynthesis) in Jiangella alba.
